KBase model GCF_001578105.1: genome-scale metabolic model of Martelella sp. AD-3

The model has 1312 reactions, 1168 metabolites and 1142 genes. Metabolites by compartment: cytosol 1068, extracellular space 100.
The model file names no subsystems; reactions are grouped by the subsystem or pathway that their identifiers have in BiGG, VMH, KEGG or MetaCyc, so a group may be only a fragment of its pathway.

Subsystems (reactions, genes):
- Reactions with no subsystem: 217, 232
- Glycerophospholipid metabolism: 104, 17
- Exchange and demand reactions: 102, 0
- Purine metabolism: 66, 63
- Transport: 57, 125
- Pyrimidine metabolism: 51, 43
- Transport, Inner Membrane: 41, 160
- Fatty acid biosynthesis: 29, 34
- Glycine, serine and threonine metabolism: 26, 33
- Arginine and proline metabolism: 24, 27
- Glycolysis / Gluconeogenesis: 21, 41
- Porphyrin and chlorophyll metabolism: 21, 15
- Pentose phosphate pathway: 20, 31
- Phenylalanine, tyrosine and tryptophan biosynthesis: 19, 16
- Cysteine and methionine metabolism: 18, 18
- Lipopolysaccharide biosynthesis: 18, 9
- Fatty acid elongation: 17, 11
- Glyoxylate and dicarboxylate metabolism: 16, 28
- Pentose and glucuronate interconversions: 16, 25
- Histidine metabolism: 16, 27
- Alanine, aspartate and glutamate metabolism: 15, 22
- Nicotinate and nicotinamide metabolism: 14, 14
- Amino sugar and nucleotide sugar metabolism: 14, 17
- Ubiquinone and other terpenoid-quinone biosynthesis: 14, 11
- Folate biosynthesis: 13, 11
- Oxidative Phosphorylation: 12, 25
- Terpenoid backbone biosynthesis: 12, 6
- Lysine biosynthesis: 12, 8
- Fructose and mannose metabolism: 11, 14
- Vitamin B6 metabolism: 11, 10
- Citrate cycle (TCA cycle): 11, 10
- Pantothenate and CoA biosynthesis: 11, 8
- Propanoate metabolism: 11, 10
- Pyruvate metabolism: 10, 14
- Lipopolysaccharide Biosynthesis / Recycling: 10, 0
- Phenylalanine metabolism: 9, 11
- Riboflavin metabolism: 9, 7
- Galactose metabolism: 9, 11
- Alternate Carbon Metabolism: 8, 10
- Thiamine metabolism: 8, 7
- Inorganic Ion Transport and Metabolism: 8, 30
- Valine, leucine and isoleucine biosynthesis: 8, 6
- Valine, leucine and isoleucine degradation: 8, 11
- Peptidoglycan biosynthesis: 7, 4
- Benzoate degradation: 7, 11
- Streptomycin biosynthesis: 7, 13
- One carbon pool by folate: 7, 8
- Glutathione metabolism: 5, 12
- Cofactor and Prosthetic Group Biosynthesis: 5, 4
- Starch and sucrose metabolism: 5, 6
- beta-Alanine metabolism: 5, 16
- Glycerolipid metabolism: 5, 22
- Inositol phosphate metabolism: 5, 6
- Fatty Acid Degradation: 4, 11
- Naphthalene degradation: 4, 2
- Carotenoid biosynthesis: 3, 1
- Nitrogen metabolism: 3, 5
- Carbon fixation in photosynthetic organisms: 3, 7
- Sulfur metabolism: 3, 2
- D-Alanine metabolism: 3, 2
- L-idonate degradation: 3, 3
- Lysine degradation: 3, 3
- D-Glutamine and D-glutamate metabolism: 3, 3
- Synthesis and degradation of ketone bodies: 3, 5
- Cysteine Metabolism: 2, 4
- glycerol-3-phosphate to cytochrome bo oxidase electron transfer: 2, 1
- Transport, extracellular: 2, 2
- Taurine and hypotaurine metabolism: 2, 3
- Transport, Vacuolar: 2, 2
- catechol degradation to beta-ketoadipate: 2, 2
- Aminobenzoate degradation: 2, 4
- superpathway of chorismate metabolism: 2, 1
- Butanoate metabolism: 2, 5
- Citric Acid Cycle: 2, 4
- adenosylcobalamin biosynthesis II (aerobic): 2, 2
- aerobic respiration I (cytochrome c): 2, 5
- long-chain fatty acid activation: 2, 4
- Valine, leucine, and isoleucine metabolism: 2, 5
- Lipid A-core biosynthesis (E. coli K-12): 2, 0
- superpathway of (Kdo)2-lipid A biosynthesis: 1, 1
- (aminomethyl)phosphonate degradation: 1, 1
- Tyrosine metabolism: 1, 1
- Polycyclic aromatic hydrocarbon degradation: 1, 1
- Purine and Pyrimidine Biosynthesis: 1, 1
- Cyanoamino acid metabolism: 1, 2
- superpathway of phospholipid biosynthesis I (bacteria): 1, 2
- Peptidoglycan Metabolism: 1, 1
- Lipoic acid metabolism: 1, 1
- superoxide radicals degradation: 1, 2
- choline-O-sulfate degradation: 1, 5
- Methane metabolism: 1, 2
- Dioxin degradation: 1, 1
- Oxidoreduction of electron transfer metabolites: 1, 14
- rubber biosynthesis: 1, 1
- Alanine and Aspartate Metabolism: 1, 2
- heterolactic fermentation: 1, 2
- ATP biosynthesis: 1, 6
- superpathway of methylglyoxal degradation: 1, 1
- acetoin degradation: 1, 3
- Selenocompound metabolism: 1, 1
- pyruvate to cytochrome bo oxidase electron transfer: 1, 1
- Methionine and cysteine metabolism: 1, 1
- Carbon fixation pathways in prokaryotes: 1, 4
- superpathway of cytosolic glycolysis (plants), pyruvate dehydrogenase and TCA cycle: 1, 3
- Channel-type facilitator: 1, 4
- Styrene degradation: 1, 1
- Biotin metabolism: 1, 1
- Inositol Metabolism: 1, 1
- Nucleotide Metabolism: 1, 1
- arsenic detoxification (mammals): 1, 3
- superpathway of histidine, purine, and pyrimidine biosynthesis: 1, 1
- Transport, Outer Membrane Porin: 1, 3
- Tryptophan metabolism: 1, 1
- Respiration: 1, 1
- pentose phosphate pathway (oxidative branch) I: 1, 2
- Fatty acid activation: 1, 4
- Lipids: 1, 0
- Teichoic acid biosynthesis: 1, 0
- L-lysine biosynthesis I: 1, 0
- Fatty acid synthesis: 1, 0
- L-leucine degradation I: 1, 0

Biomass reaction GramNegativeBiomass auto biomass: 35.5403 H2O + 40.1102 ATP + 0.00309647 NAD + 0.00309647 NADP + 0.00309647 CoA + 0.00309647 FAD + 0.00309647 Pyridoxal phosphate + 0.00309647 S-Adenosyl-L-methionine + 0.219088 L-Glutamate + 0.00309647 Heme + 0.00309647 Mn2+ + 0.50987 Glycine + 0.00309647 Zn2+ + 0.427934 L-Alanine + 0.135407 GTP + 0.285438 L-Lysine + 0.200831 L-Aspartate + 0.00309647 GSH + 0.00309647 Sulfate + 0.246697 L-Arginine + 0.0841036 CTP + 0.219088 L-Glutamine + 0.179456 L-Serine + 0.00309647 TPP + 0.00309647 Cu2+ + 0.127801 L-Methionine + 0.0908319 UTP + 0.00309647 Ca2+ + 0.0472019 L-Tryptophan + 0.154519 L-Phenylalanine + 0.120677 L-Tyrosine + 0.0761465 L-Cysteine + 0.00309647 Tetrahydrofolate + 0.00309647 Cl- + 0.375389 L-Leucine + 0.0120781 dATP + 0.00309647 Putrescine + 0.0792636 L-Histidine + 0.184355 L-Proline + 0.200831 L-Asparagine + 0.00309647 Co2+ + 0.352233 L-Valine + 0.211073 L-Threonine + 0.00309647 Calomide + 0.00309647 10-Formyltetrahydrofolate + 0.00309647 K+ + 0.00309647 Riboflavin + 0.0199592 dGTP + 0.00309647 Mg + 0.00309647 Spermidine + 0.241799 L-Isoleucine + 0.00309647 5-Methyltetrahydrofolate + 0.0199592 dCTP + 0.0120781 TTP + 0.00309647 Siroheme + 0.0250106 Bactoprenyl diphosphate + 0.00309647 Fe2+ + 0.00309647 fe3 + 0.00309647 ACP + 0.00309647 2-Demethylmenaquinone 8 + 0.0250106 core oligosaccharide lipid A + 0.00309647 Menaquinone 8 + 0.010648 phosphatidylethanolamine dioctadecanoyl + 0.010648 Phosphatidylglycerol dioctadecanoyl + 0.00309647 Ubiquinone-8 + 0.0250106 Peptidoglycan polymer (n subunits) + 0.010648 Diisoheptadecanoylphosphatidylethanolamine + 0.010648 Dianteisoheptadecanoylphosphatidylethanolamine + 0.010648 Diisoheptadecanoylphosphatidylglycerol + 0.010648 Dianteisoheptadecanoylphosphatidylglycerol + 0.010648 Stearoylcardiolipin (B. subtilis) + 0.010648 Isoheptadecanoylcardiolipin (B. subtilis) + 0.010648 Anteisoheptadecanoylcardiolipin (B. subtilis) + Protein biosynthesis + DNA replication + RNA transcription => 40 ADP + 39.9969 Phosphate + 0.484593 PPi + 40 H+ + 0.00309647 Dimethylbenzimidazole + 0.00309647 Cobinamide + Biomass + 0.00309647 apo-ACP + 0.0250106 Peptidoglycan polymer (n-1 subunits)